MapMan bin: Lipid metabolism > sphingolipid biosynthesis > sphingolipid fatty acid 2-hydroxylase (FAH)
Species: Micromonas commoda
Database: MapMan bin assignment (PLAZA 5.0)
Identifier: 5.4.11
Parent bin: Lipid metabolism > sphingolipid biosynthesis

Genes assigned to this bin (1):
- MCO12G268
